Organism: Victivallis lenta. Proteins placed by automatic annotation (unreviewed entries).

Member: beta-ketoacyl-[acyl-carrier-protein] synthase III (EC 2.3.1.180). Genes: fabH (FYJ85_18415, A0A844G7A0)
  malonyl-[ACP] + acetyl-CoA + H(+) = 3-oxobutanoyl-[ACP] + CO2 + CoA [RHEA:12080]
Member: 3-oxoacyl-[acyl-carrier-protein] reductase (EC 1.1.1.100). Genes: fabG (FYJ85_05785, A0A844G0X2)
  a (3R)-hydroxyacyl-[ACP] + NADP(+) = a 3-oxoacyl-[ACP] + NADPH + H(+) [RHEA:17397]
Member: beta-ketoacyl-[acyl-carrier-protein] synthase I (EC 2.3.1.41); beta-ketoacyl-[acyl-carrier-protein] synthase II (EC 2.3.1.179). Genes: fabF (FYJ85_05775, A0A844G071)
  a fatty acyl-[ACP] + malonyl-[ACP] + H(+) = a 3-oxoacyl-[ACP] + holo-[ACP] + CO2 [RHEA:22836]
  (9Z)-hexadecenoyl-[ACP] + malonyl-[ACP] + H(+) = 3-oxo-(11Z)-octadecenoyl-[ACP] + holo-[ACP] + CO2 [RHEA:55040]
Other members. Genes: acpP (FYJ85_05780, A0A844G0Q1), accB (FYJ85_04765, A0A844G1A5)

Pathway: fatty acid biosynthesis (lipid metabolism) in Victivallis lenta.
